IMP biosynthesis via salvage pathway in Pseudoalteromonas ulvae

Class: Purine metabolism. Proteins placed by automatic annotation (unreviewed entries).

Sub-pathway: IMP from inosine
Step 1 of 1: inosine kinase (EC 2.7.1.73). Genes: gsk (B1199_13615, A0A244CPR6)
  inosine + ATP = IMP + ADP + H(+) [RHEA:21140]
  guanosine + ATP = GMP + ADP + H(+) [RHEA:27710]
